One subsystem of phaeogem Aureococcus anophagefferens, a genome-scale metabolic model of Aureococcus anophagefferens: 4 reactions and 10 genes.

reaction | equation | compartment | EC | gene rule | PMID
4-O-succinyl-L-homoserine:L-cysteine S-(3-amino-3-carboxypropyl)transferase | O-succinyl-L-homoserine + L-cysteine <=> L-cystathionine + succinate + H+ | cytosol | - | (EGB10251) or (EGB12821) | -
cysteine-S-conjugate beta-lyase | L-cystathionine + H2O => L-homocysteine + pyruvate + ammonium | cytosol | - | (EGB05402) or (EGB12056) or (EGB12821) or (EGB07567) or (EGB04377) or (EGB11437) | -
5-methyltetrahydropteroyltri-L-glutamate:L-homocysteine S-methyltransferase | 5-methyltetrahydropteroyl tri-L-glutamate + L-homocysteine => tetrahydropteroyl tri-L-glutamate + L-methionine | cytosol | - | (EGB02788 and EGB02787) or (EGB08910) | -
5-Methyltetrahydrofolate:L-homocysteine S-methyltransferase | a 5-methyltetrahydrofolate + L-homocysteine => a tetrahydrofolate + L-methionine | cytosol | - | (EGB02788 and EGB02787) or (EGB02787) or (EGB02788) | -

Subsystem: L-methionine biosynthesis I